# Photosynthesis > photorespiration > glycerate:glycolate transporter

Organism: Manihot esculenta
Source: MapMan bin assignment (MapMan store resource 540)

Genes assigned to this bin (1):
- LOC110604493 (plastidal glycolate/glycerate translocator 1, chloroplastic)

Identifier: 1.3.8
Parent bin: Photosynthesis > photorespiration
